phosphatidylglycerol biosynthesis I (plastidic)

Organism: Yersinia pestis CO92
Source: YPES214092Cyc 21.5 (computationally predicted pathway/genome database)

Identifier: PWY4FS-7
Pathway class: Phosphatidylglycerol Biosynthesis
Sub-pathways: CDP-diacylglycerol biosynthesis II
Evidence: computational

Reactions in order:
[CDP-diacylglycerol biosynthesis II]
1. dihydroxyacetone phosphate + NAD(P)H + H+ => sn-glycerol 3-phosphate + NAD(P)+ (EC 1.1.1.94; GLYC3PDEHYDROGBIOSYN-RXN)
   enzyme: NAD(P)H-dependent glycerol-3-phosphate dehydrogenase, encoded by gpsA (YPO0068)
2. an acyl-[acyl-carrier protein] + sn-glycerol 3-phosphate => a 1-acyl-sn-glycerol 3-phosphate + a holo-[acyl-carrier protein] (EC 2.3.1.15; RXN-10462)
   enzyme: glycerol-3-phosphate acyltransferase PlsX, encoded by plsX (YPO1596)
   enzyme: glycerol-3-phosphate acyltransferase PlsY, encoded by YPO0647
   enzyme: glycerol-3-phosphate acyltransferase, encoded by plsB (YPO0312)
3. a 1-acyl-sn-glycerol 3-phosphate + an acyl-[acyl-carrier protein] => a 1,2-diacyl-sn-glycerol 3-phosphate + a holo-[acyl-carrier protein] (EC 2.3.1.51; 1-ACYLGLYCEROL-3-P-ACYLTRANSFER-RXN)
   enzyme: acyltransferase, encoded by parF (YPO0672)
4. CTP + a 1,2-diacyl-sn-glycerol 3-phosphate + H+ => a CDP-diacylglycerol + diphosphate (EC 2.7.7.41; CDPDIGLYSYN-RXN)
   enzyme: CDP-diglyceride synthase, encoded by cdsA (YPO1050)
   enzyme: phosphatidate cytidylyltransferase, encoded by ynbB (YPO2816)
5. a CDP-diacylglycerol + sn-glycerol 3-phosphate => CMP + 1-(3-sn-phosphatidyl)-sn-glycerol 3-phosphate + H+ (EC 2.7.8.5; PHOSPHAGLYPSYN-RXN)
   enzyme: phosphatidylglycerophosphate synthetase, encoded by pgsA (YPO1867)
6. 1-(3-sn-phosphatidyl)-sn-glycerol 3-phosphate + H2O => an L-1-phosphatidyl-sn-glycerol + phosphate (EC 3.1.3.27; PGPPHOSPHA-RXN)
   enzyme: phosphatidylglycerophosphatase B, encoded by pgpB (YPO2223)
   enzyme: phosphatidylglycerophosphatase A, encoded by pgpA (YPO3179)

Genes (10): gpsA, plsX, plsY, plsB, YPO_RS04335, cdsA, YPO_RS15050, pgsA, pgpB, pgpA
